L-serine biosynthesis in Nitrobacter hamburgensis X14

Class: Amino-acid biosynthesis. Proteins placed by automatic annotation (unreviewed entries).

Sub-pathway: L-serine from 3-phospho-D-glycerate
Step 1 of 3: phosphoglycerate dehydrogenase (EC 1.1.1.95); 2-oxoglutarate reductase (EC 1.1.1.399). Genes: Nham_1119 (Q1QP81)
  (2R)-3-phosphoglycerate + NAD(+) = 3-phosphooxypyruvate + NADH + H(+) [RHEA:12641]
  (R)-2-hydroxyglutarate + NAD(+) = 2-oxoglutarate + NADH + H(+) [RHEA:49612]
Step 2 of 3: phosphoserine transaminase (EC 2.6.1.52). Genes: Nham_1118 (Q1QP82)
  O-phospho-L-serine + 2-oxoglutarate = 3-phosphooxypyruvate + L-glutamate [RHEA:14329]
Step 3 of 3: phosphoserine phosphatase (EC 3.1.3.3). Genes: Nham_2724 (Q1QJU4)
  O-phospho-L-serine + H2O = L-serine + phosphate [RHEA:21208]
  O-phospho-D-serine + H2O = D-serine + phosphate [RHEA:24873]
